One subsystem of EMBL GEMs Geobacillus icigianus G1w1, a genome-scale metabolic model of Geobacillus icigianus G1w1: 6 reactions and 5 genes.
The model file names no subsystems; reactions are grouped by the subsystem or pathway that their identifiers have in BiGG, VMH, KEGG or MetaCyc, so a group may be only a fragment of its pathway.

- L-Lysine + O2 => CO2 + H+ + H2O + 5-Aminopentanamide in the cytosol. Lysine oxygenase (EC 1.13.12.2), encoded by WP_081916999.1.
- H2O + 5-Aminopentanamide => 5-Aminopentanoate + Ammonia in the cytosol. APENTAMAH (EC 3.5.1.30), encoded by WP_033019098.1.
- 2-Oxoglutarate + 5-Aminopentanoate <=> L-Glutamate + 5-Oxopentanoate in the cytosol. 5-aminopentanoate:2-oxoglutarate aminotransferase (EC 2.6.1.48), encoded by WP_033019091.1.
- H2O + NAD+ + 5-Oxopentanoate => 2 H+ + NADH + Glutarate in the cytosol. Glutarate-semialdehyde:NAD+ oxidoreductase (EC 1.2.1.20), encoded by WP_003251474.1 or WP_033019089.1.
- ATP + CoA + Glutarate => ADP + Phosphate + Glutaryl-CoA in the cytosol. Glutaryl-CoA synthetase (EC 6.2.1.6), no gene assigned.
- FAD + H+ + Glutaryl-CoA => Crotonoyl-CoA + CO2 + FADH2 in the cytosol. Glutaryl-CoA dehydrogenase (citosol) (EC 1.3.99.7), no gene assigned.

Subsystem: Lysine metabolism